Lelliottia_amnigena_S3_bc3_testmultiplegenomes (TheMEMOLab/SalmonMicrobialGenomeAtlas_SMGA): Purine synthesis
Organism: Lelliottia amnigena
15 reactions and 16 genes.

1. adenylsuccinate lyase (ADSL1r), EC 4.3.2.2
   N6-(1,2-Dicarboxyethyl)-AMP <-> AMP + Fumarate  (cytosol)
   Genes: Lelliottia_amnigena_S3_bc3__testmultiplegenomes.RAST.CDS.4271 or Lelliottia_amnigena_S3_bc3__testmultiplegenomes.RAST.CDS.4271

2. adenylosuccinate lyase (ADSL2r), EC 4.3.2.2
   (S)-2-[5-Amino-1-(5-phospho-D-ribosyl)imidazole-4-carboxamido]succinate <-> 5-Amino-1-(5-Phospho-D-ribosyl)imidazole-4-carboxamide + Fumarate  (cytosol)
   Genes: Lelliottia_amnigena_S3_bc3__testmultiplegenomes.RAST.CDS.4271

3. Phosphoribosylaminoimidazolecarboxamide Formyltransferase (AICART), EC 2.1.2.3
   10-Formyltetrahydrofolate + 5-Amino-1-(5-Phospho-D-ribosyl)imidazole-4-carboxamide <-> 5-Formamido-1-(5-phospho-D-ribosyl)imidazole-4-carboxamide + 5,6,7,8-Tetrahydrofolate  (cytosol)
   Genes: Lelliottia_amnigena_S3_bc3__testmultiplegenomes.RAST.CDS.2783

4. IMP Cyclohydrolase (IMPC), EC 2.1.2.3, 3.5.4.10
   H2O + IMP <-> 5-Formamido-1-(5-phospho-D-ribosyl)imidazole-4-carboxamide  (cytosol)
   Genes: Lelliottia_amnigena_S3_bc3__testmultiplegenomes.RAST.CDS.2783

5. 1-(5-Phosphoribosyl)-5-amino-4-imidazolecarboxamide:pyrophosphate phosphoribosyltransferase (AICAMPRT)
   5-Amino-4-imidazolecarboxyamide + 5-Phospho-alpha-D-ribose 1-diphosphate -> 5-Amino-1-(5-Phospho-D-ribosyl)imidazole-4-carboxamide + H+ + Diphosphate  (cytosol)
   Genes: Lelliottia_amnigena_S3_bc3__testmultiplegenomes.RAST.CDS.3551

6. phosphoribosylaminoimidazole carboxylase (mutase rxn) (AIRC3), EC 5.4.99.18
   5-amino-1-(5-phospho-D-ribosyl)imidazole-4-carboxylate <-> 5-phosphoribosyl-5-carboxyaminoimidazole  (cytosol)
   Genes: Lelliottia_amnigena_S3_bc3__testmultiplegenomes.RAST.CDS.3582

7. Glutamine Phosphoribosyldiphosphate Amidotransferase (GLUPRT), EC 2.4.2.14
   L-glutamine + H2O + 5-Phospho-alpha-D-ribose 1-diphosphate -> L-glutamate + Diphosphate + 5-Phospho-beta-D-ribosylamine  (cytosol)
   Genes: Lelliottia_amnigena_S3_bc3__testmultiplegenomes.RAST.CDS.1063 or Lelliottia_amnigena_S3_bc3__testmultiplegenomes.RAST.CDS.1064

8. phosphoribosylglycinamide synthetase (PRAGS)
   ATP + Glycine + 5-Phospho-beta-D-ribosylamine -> ADP + N1-(5-Phospho-D-ribosyl)glycinamide + H+ + phosphate  (cytosol)
   Genes: Lelliottia_amnigena_S3_bc3__testmultiplegenomes.RAST.CDS.2782

9. phosphoribosylglycinamide formyltransferase, irreversible (GARFTi)
   10-Formyltetrahydrofolate + N1-(5-Phospho-D-ribosyl)glycinamide -> N2-Formyl-N1-(5-phospho-D-ribosyl)glycinamide + H+ + 5,6,7,8-Tetrahydrofolate  (cytosol)
   Genes: Lelliottia_amnigena_S3_bc3__testmultiplegenomes.RAST.CDS.1184 or Lelliottia_amnigena_S3_bc3__testmultiplegenomes.RAST.CDS.1183

10. Phosphoribosylformylglycinamidine Synthase (PRFGS), EC 6.3.5.3
   ATP + N2-Formyl-N1-(5-phospho-D-ribosyl)glycinamide + L-glutamine + H2O -> ADP + 2-(Formamido)-N1-(5-phospho-D-ribosyl)acetamidine + L-glutamate + H+ + phosphate  (cytosol)
   Genes: Lelliottia_amnigena_S3_bc3__testmultiplegenomes.RAST.CDS.1241 and Lelliottia_amnigena_S3_bc3__testmultiplegenomes.RAST.CDS.1241

11. phosphoribosylaminoimidazole synthase (PRAIS), EC 6.3.3.1
   ATP + 2-(Formamido)-N1-(5-phospho-D-ribosyl)acetamidine -> ADP + 5-amino-1-(5-phospho-D-ribosyl)imidazole + 2 H+ + phosphate  (cytosol)
   Genes: Lelliottia_amnigena_S3_bc3__testmultiplegenomes.RAST.CDS.1182

12. phosphoribosylaminoimidazole carboxylase (AIRC2), EC 6.3.4.18
   5-amino-1-(5-phospho-D-ribosyl)imidazole + ATP + Bicarbonate -> 5-phosphoribosyl-5-carboxyaminoimidazole + ADP + H+ + phosphate  (cytosol)
   Genes: Lelliottia_amnigena_S3_bc3__testmultiplegenomes.RAST.CDS.3580 or Lelliottia_amnigena_S3_bc3__testmultiplegenomes.RAST.CDS.3581

13. GAR transformylase-T (GART), EC 2.1.2, 2.1.2.-
   ATP + Formate + N1-(5-Phospho-D-ribosyl)glycinamide -> ADP + N2-Formyl-N1-(5-phospho-D-ribosyl)glycinamide + H+ + phosphate  (cytosol)
   Genes: Lelliottia_amnigena_S3_bc3__testmultiplegenomes.RAST.CDS.517

14. Insosine Kinase (INSK), EC 2.7.1.73
   ATP + Inosine -> ADP + H+ + IMP  (cytosol)
   Genes: Lelliottia_amnigena_S3_bc3__testmultiplegenomes.RAST.CDS.3559

15. phosphoribosylaminoimidazolesuccinocarboxamide synthase (PRASCSi), EC 6.3.2.6
   5-amino-1-(5-phospho-D-ribosyl)imidazole-4-carboxylate + L-aspartate + ATP -> (S)-2-[5-Amino-1-(5-phospho-D-ribosyl)imidazole-4-carboxamido]succinate + ADP + H+ + phosphate  (cytosol)
   Genes: Lelliottia_amnigena_S3_bc3__testmultiplegenomes.RAST.CDS.1165